# Cell cycle organisation > DNA replication > telomere replication > telomere integrity maintenance complex

Organism: Eragrostis curvula
Source: MapMan bin assignment (PLAZA 5.0)

Cell cycle organisation > DNA replication > telomere replication > telomere integrity maintenance complex > component TEN1 (2):
EJB05_14955, EJB05_43271

Cell cycle organisation > DNA replication > telomere replication > telomere integrity maintenance complex > component CTC1 (3):
EJB05_42853, EJB05_42851, EJB05_42848

Identifier: 13.2.5.2
Parent bin: Cell cycle organisation > DNA replication > telomere replication
Child terms with annotated genes: Cell cycle organisation > DNA replication > telomere replication > telomere integrity maintenance complex > component TEN1 (2); Cell cycle organisation > DNA replication > telomere replication > telomere integrity maintenance complex > component CTC1 (3)
